Organism: Eucalyptus grandis
Source: MapMan bin assignment (PLAZA 5.0)

Component MAG2 (2):
- LOC104425971 (RINT1-like protein MAG2)
- LOC104421432 (RINT1-like protein MAG2L)

Component MIP1 (1):
- LOC104435010 (centromere/kinetochore protein zw10 homolog)

Component MIP2 (1):
LOC104442524

Component MIP3 (1):
LOC104425005

MapMan bin: Vesicle trafficking > Golgi-ER retrograde trafficking > vesicle tethering > DSL1 tethering complex
Identifier: 22.2.3.2
Parent bin: Vesicle trafficking > Golgi-ER retrograde trafficking > vesicle tethering
Child terms with annotated genes: Vesicle trafficking > Golgi-ER retrograde trafficking > vesicle tethering > DSL1 tethering complex > component MAG2 (2); Vesicle trafficking > Golgi-ER retrograde trafficking > vesicle tethering > DSL1 tethering complex > component MIP1 (1); Vesicle trafficking > Golgi-ER retrograde trafficking > vesicle tethering > DSL1 tethering complex > component MIP2 (1); Vesicle trafficking > Golgi-ER retrograde trafficking > vesicle tethering > DSL1 tethering complex > component MIP3 (1)
